L-tryptophan biosynthesis in Streptomyces noursei

Class: Amino-acid biosynthesis. Proteins placed by automatic annotation (unreviewed entries).

Sub-pathway: L-tryptophan from chorismate
Step 1 of 5: anthranilate synthase (EC 4.1.3.27). Genes: trpE (AOB60_14910, A0A2N8PLL1)
  chorismate + L-glutamine = anthranilate + pyruvate + L-glutamate + H(+) [RHEA:21732]
Step 2 of 5: anthranilate phosphoribosyltransferase (EC 2.4.2.18). Genes: trpD (AOB60_31725, A0A2N8PC29), trpD (AOB60_15425, A0A2N8PLR9)
  N-(5-phospho-beta-D-ribosyl)anthranilate + diphosphate = 5-phospho-alpha-D-ribose 1-diphosphate + anthranilate [RHEA:11768]
Step 3 of 5: phosphoribosylanthranilate isomerase (EC 5.3.1.24); 1-(5-phosphoribosyl)-5-[(5-phosphoribosylamino)methylideneamino]imidazole-4-carboxamide isomerase (EC 5.3.1.16). Genes: priA (AOB60_14960, A0A2N8PLL3)
  N-(5-phospho-beta-D-ribosyl)anthranilate = 1-(2-carboxyphenylamino)-1-deoxy-D-ribulose 5-phosphate [RHEA:21540]
  1-(5-phospho-beta-D-ribosyl)-5-[(5-phospho-beta-D-ribosylamino)methylideneamino]imidazole-4-carboxamide = 5-[(5-phospho-1-deoxy-D-ribulos-1-ylimino)methylamino]-1-(5-phospho-beta-D-ribosyl)imidazole-4-carboxamide [RHEA:15469]
Step 4 of 5: indole-3-glycerol-phosphate synthase (EC 4.1.1.48). Genes: trpC (AOB60_31730, A0A2N8PC17), trpC (AOB60_14890, A0A2N8PLG8)
  1-(2-carboxyphenylamino)-1-deoxy-D-ribulose 5-phosphate + H(+) = (1S,2R)-1-C-(indol-3-yl)glycerol 3-phosphate + CO2 + H2O [RHEA:23476]
Step 5 of 5: tryptophan synthase (EC 4.2.1.20). Genes: trpB (AOB60_14880, A0A2N8PLF8), trpA (AOB60_14875, A0A2N8PLG5)
  (1S,2R)-1-C-(indol-3-yl)glycerol 3-phosphate + L-serine = D-glyceraldehyde 3-phosphate + L-tryptophan + H2O [RHEA:10532]
